One subsystem of phaeogem Laminaria digitata MALE, a genome-scale metabolic model of Laminaria digitata: 31 reactions and 169 genes.

1. acetoacetyl-[acyl-carrier protein] reductase
   an acetoacetyl-[acp] + NADPH + H+ -> a (3R)-3-hydroxybutanoyl-[acp] + NADP+  (cytosol)
   Genes: (L_digitata_M_contig8344_2_3) or (L_digitata_M_contig17050_1_1) or (L_digitata_M_contig1477_4_2) or (L_digitata_M_contig2715_2_2) or (L_digitata_M_contig11964_1_1 and L_digitata_M_contig8234_1_1 and L_digitata_M_contig48743_1_1 and L_digitata_M_contig5576_7_2) or (L_digitata_M_contig5300_1_1) or (L_digitata_M_contig8234_1_1) or (L_digitata_M_contig96803_1_1) or (L_digitata_M_contig52614_2_1 and L_digitata_M_contig130892_1_1 and L_digitata_M_contig99255_1_1) or (L_digitata_M_contig68899_1_1) or (L_digitata_M_contig104978_1_1) or (L_digitata_M_contig55436_1_1 and L_digitata_M_contig151535_1_1 and L_digitata_M_contig112905_2_1 and L_digitata_M_contig142025_1_1 and L_digitata_M_contig112263_1_1 and L_digitata_M_contig137506_2_1) or (L_digitata_M_contig58805_1_1 and L_digitata_M_contig105704_1_1 and L_digitata_M_contig130116_1_1 and L_digitata_M_contig83183_2_1 and L_digitata_M_contig137526_1_1 and L_digitata_M_contig78811_1_1 and L_digitata_M_contig62590_2_1) or (L_digitata_M_contig116703_1_1) or (L_digitata_M_contig149445_1_1) or (L_digitata_M_contig18250_1_1) or (L_digitata_M_contig112905_2_1 and L_digitata_M_contig137506_2_1 and L_digitata_M_contig142025_1_1 and L_digitata_M_contig112263_1_1) or (L_digitata_M_contig112905_2_1) or (L_digitata_M_contig23762_1_1) or (L_digitata_M_contig133631_1_1) or (L_digitata_M_contig67900_1_1) or (L_digitata_M_contig72879_2_1) or (L_digitata_M_contig134895_1_1) or (L_digitata_M_contig126353_1_1) or (L_digitata_M_contig118916_2_1) or (L_digitata_M_contig106181_1_1) or (L_digitata_M_contig100295_1_1) or (L_digitata_M_contig140139_1_1) or (L_digitata_M_contig119915_1_1) or (L_digitata_M_contig150739_1_1) or (L_digitata_M_contig127789_1_1) or (L_digitata_M_contig80737_1_1)

2. (3R)-3-hydroxybutanoyl-[acyl-carrier-protein] hydratase
   a (3R)-3-hydroxybutanoyl-[acp] -> H2O + a (2E)-but-2-enoyl-[acp]  (cytosol)
   Genes: (L_digitata_M_contig16517_1_1) or (L_digitata_M_contig155576_1_1) or (L_digitata_M_contig104060_1_1 and L_digitata_M_contig33375_1_1) or (L_digitata_M_contig58006_4_1)

3. crotonyl-[acp] reductase
   a (2E)-but-2-enoyl-[acp] + NADH + H+ -> a butanoyl-[acp] + NAD+  (cytosol)
   Genes: (L_digitata_M_contig92581_1_1) or (L_digitata_M_contig142951_1_1) or (L_digitata_M_contig142590_2_1 and L_digitata_M_contig99199_1_1) or (L_digitata_M_contig64974_1_1 and L_digitata_M_contig18291_5_1 and L_digitata_M_contig16659_1_1) or (L_digitata_M_contig18291_5_1 and L_digitata_M_contig16659_1_1) or (L_digitata_M_contig78811_2_1 and L_digitata_M_contig65804_2_1 and L_digitata_M_contig92581_1_1) or (L_digitata_M_contig64974_1_1) or (L_digitata_M_contig150078_1_1 and L_digitata_M_contig142590_2_1 and L_digitata_M_contig142951_1_1 and L_digitata_M_contig142635_1_1 and L_digitata_M_contig99199_1_1) or (L_digitata_M_contig78811_2_1 and L_digitata_M_contig65804_2_1) or (L_digitata_M_contig141296_1_1) or (L_digitata_M_contig154023_1_1) or (L_digitata_M_contig141331_1_1) or (L_digitata_M_contig87386_1_1)

4. 3-oxo-hexanoyl-[acyl-carrier protein] synthase
   a butanoyl-[acp] + a malonyl-[acp] + H+ -> a 3-oxohexanoyl-[acp] + CO2 + a soluble [acyl-carrier protein]  (cytosol)
   Genes: (L_digitata_M_contig82101_1_1) or (L_digitata_M_contig75952_1_1) or (L_digitata_M_contig138808_1_1 and L_digitata_M_contig151548_1_1 and L_digitata_M_contig127287_1_1) or (L_digitata_M_contig53754_2_1) or (L_digitata_M_contig8604_1_3 and L_digitata_M_contig75952_1_1) or (L_digitata_M_contig38157_1_1) or (L_digitata_M_contig43194_1_1 and L_digitata_M_contig65699_1_1 and L_digitata_M_contig14749_1_1 and L_digitata_M_contig126363_1_1 and L_digitata_M_contig31463_1_1 and L_digitata_M_contig86378_1_1 and L_digitata_M_contig38189_1_1 and L_digitata_M_contig25419_1_1 and L_digitata_M_contig46395_1_1 and L_digitata_M_contig58850_1_1 and L_digitata_M_contig11532_1_1 and L_digitata_M_contig51803_1_1 and L_digitata_M_contig20596_1_1 and L_digitata_M_contig26564_1_1) or (L_digitata_M_contig51660_1_1) or (L_digitata_M_contig25074_1_1 and L_digitata_M_contig138591_1_1 and L_digitata_M_contig121311_1_1 and L_digitata_M_contig122255_1_1 and L_digitata_M_contig83299_2_1 and L_digitata_M_contig61340_1_1) or (L_digitata_M_contig18670_1_1) or (L_digitata_M_contig65925_1_1) or (L_digitata_M_contig144518_1_1 and L_digitata_M_contig29415_1_1) or (L_digitata_M_contig82101_1_1 and L_digitata_M_contig53754_2_1) or (L_digitata_M_contig144518_1_1 and L_digitata_M_contig116297_1_1 and L_digitata_M_contig29415_1_1) or (L_digitata_M_contig127287_1_1) or (L_digitata_M_contig25419_1_1 and L_digitata_M_contig31463_1_1 and L_digitata_M_contig38189_1_1) or (L_digitata_M_contig41841_3_1) or (L_digitata_M_contig88324_1_1) or (L_digitata_M_contig109568_1_1)

5. 3-hydroxyhexanoyl-[acyl-carrier protein] reductase
   a 3-oxohexanoyl-[acp] + NADPH + H+ -> a (3R)-3-hydroxyhexanoyl-[acp] + NADP+  (cytosol)
   Genes: (L_digitata_M_contig2715_2_2) or (L_digitata_M_contig1477_4_2) or (L_digitata_M_contig17050_1_1) or (L_digitata_M_contig5300_1_1) or (L_digitata_M_contig11964_1_1 and L_digitata_M_contig8234_1_1 and L_digitata_M_contig48743_1_1 and L_digitata_M_contig5576_7_2) or (L_digitata_M_contig8234_1_1) or (L_digitata_M_contig96803_1_1) or (L_digitata_M_contig52614_2_1 and L_digitata_M_contig130892_1_1 and L_digitata_M_contig99255_1_1) or (L_digitata_M_contig68899_1_1) or (L_digitata_M_contig104978_1_1) or (L_digitata_M_contig55436_1_1 and L_digitata_M_contig151535_1_1 and L_digitata_M_contig112905_2_1 and L_digitata_M_contig142025_1_1 and L_digitata_M_contig112263_1_1 and L_digitata_M_contig137506_2_1) or (L_digitata_M_contig58805_1_1 and L_digitata_M_contig105704_1_1 and L_digitata_M_contig130116_1_1 and L_digitata_M_contig83183_2_1 and L_digitata_M_contig137526_1_1 and L_digitata_M_contig78811_1_1 and L_digitata_M_contig62590_2_1) or (L_digitata_M_contig116703_1_1) or (L_digitata_M_contig149445_1_1) or (L_digitata_M_contig18250_1_1) or (L_digitata_M_contig112905_2_1 and L_digitata_M_contig137506_2_1 and L_digitata_M_contig142025_1_1 and L_digitata_M_contig112263_1_1) or (L_digitata_M_contig112905_2_1) or (L_digitata_M_contig8344_2_3) or (L_digitata_M_contig23762_1_1) or (L_digitata_M_contig133631_1_1) or (L_digitata_M_contig67900_1_1) or (L_digitata_M_contig72879_2_1) or (L_digitata_M_contig134895_1_1) or (L_digitata_M_contig126353_1_1) or (L_digitata_M_contig118916_2_1) or (L_digitata_M_contig106181_1_1) or (L_digitata_M_contig100295_1_1) or (L_digitata_M_contig140139_1_1) or (L_digitata_M_contig119915_1_1) or (L_digitata_M_contig150739_1_1) or (L_digitata_M_contig127789_1_1) or (L_digitata_M_contig80737_1_1)

6. (3R)-3-Hydroxybutanoyl-[acyl-carrier-protein] hydro-lyase
   a (3R)-3-hydroxyhexanoyl-[acp] -> a (2E)-hex-2-enoyl-[acp] + H2O  (cytosol)
   Genes: (L_digitata_M_contig16517_1_1) or (L_digitata_M_contig155576_1_1) or (L_digitata_M_contig104060_1_1 and L_digitata_M_contig33375_1_1) or (L_digitata_M_contig58006_4_1)

7. trans hex-2-enoyl-[acp]-reductase
   a (2E)-hex-2-enoyl-[acp] + NADH + H+ -> a hexanoyl-[acp] + NAD+  (cytosol)
   Genes: (L_digitata_M_contig92581_1_1) or (L_digitata_M_contig142951_1_1) or (L_digitata_M_contig142590_2_1 and L_digitata_M_contig99199_1_1) or (L_digitata_M_contig64974_1_1 and L_digitata_M_contig18291_5_1 and L_digitata_M_contig16659_1_1) or (L_digitata_M_contig18291_5_1 and L_digitata_M_contig16659_1_1) or (L_digitata_M_contig78811_2_1 and L_digitata_M_contig65804_2_1 and L_digitata_M_contig92581_1_1) or (L_digitata_M_contig64974_1_1) or (L_digitata_M_contig150078_1_1 and L_digitata_M_contig142590_2_1 and L_digitata_M_contig142951_1_1 and L_digitata_M_contig142635_1_1 and L_digitata_M_contig99199_1_1) or (L_digitata_M_contig78811_2_1 and L_digitata_M_contig65804_2_1) or (L_digitata_M_contig141296_1_1) or (L_digitata_M_contig154023_1_1) or (L_digitata_M_contig141331_1_1) or (L_digitata_M_contig87386_1_1)

8. 3-oxo-octanoyl-[acyl-carrier protein] synthase
   a hexanoyl-[acp] + a malonyl-[acp] + H+ -> a 3-oxooctanoyl-[acp] + CO2 + a soluble [acyl-carrier protein]  (cytosol)
   Genes: (L_digitata_M_contig82101_1_1) or (L_digitata_M_contig53754_2_1) or (L_digitata_M_contig8604_1_3 and L_digitata_M_contig75952_1_1) or (L_digitata_M_contig38157_1_1) or (L_digitata_M_contig43194_1_1 and L_digitata_M_contig65699_1_1 and L_digitata_M_contig14749_1_1 and L_digitata_M_contig126363_1_1 and L_digitata_M_contig31463_1_1 and L_digitata_M_contig86378_1_1 and L_digitata_M_contig38189_1_1 and L_digitata_M_contig25419_1_1 and L_digitata_M_contig46395_1_1 and L_digitata_M_contig58850_1_1 and L_digitata_M_contig11532_1_1 and L_digitata_M_contig51803_1_1 and L_digitata_M_contig20596_1_1 and L_digitata_M_contig26564_1_1) or (L_digitata_M_contig51660_1_1) or (L_digitata_M_contig25074_1_1 and L_digitata_M_contig138591_1_1 and L_digitata_M_contig121311_1_1 and L_digitata_M_contig122255_1_1 and L_digitata_M_contig83299_2_1 and L_digitata_M_contig61340_1_1) or (L_digitata_M_contig18670_1_1) or (L_digitata_M_contig75952_1_1) or (L_digitata_M_contig138808_1_1 and L_digitata_M_contig151548_1_1 and L_digitata_M_contig127287_1_1) or (L_digitata_M_contig65925_1_1) or (L_digitata_M_contig144518_1_1 and L_digitata_M_contig29415_1_1) or (L_digitata_M_contig82101_1_1 and L_digitata_M_contig53754_2_1) or (L_digitata_M_contig144518_1_1 and L_digitata_M_contig116297_1_1 and L_digitata_M_contig29415_1_1) or (L_digitata_M_contig25419_1_1 and L_digitata_M_contig31463_1_1 and L_digitata_M_contig38189_1_1) or (L_digitata_M_contig127287_1_1) or (L_digitata_M_contig41841_3_1) or (L_digitata_M_contig88324_1_1) or (L_digitata_M_contig109568_1_1)

9. 3-oxo-octanoyl-[acyl-carrier protein] reductase
   a 3-oxooctanoyl-[acp] + NADPH + H+ -> a (3R)-3-hydroxyoctanoyl-[acp] + NADP+  (cytosol)
   Genes: (L_digitata_M_contig11964_1_1 and L_digitata_M_contig8234_1_1 and L_digitata_M_contig48743_1_1 and L_digitata_M_contig5576_7_2) or (L_digitata_M_contig1477_4_2) or (L_digitata_M_contig17050_1_1) or (L_digitata_M_contig5300_1_1) or (L_digitata_M_contig2715_2_2) or (L_digitata_M_contig8234_1_1) or (L_digitata_M_contig96803_1_1) or (L_digitata_M_contig52614_2_1 and L_digitata_M_contig130892_1_1 and L_digitata_M_contig99255_1_1) or (L_digitata_M_contig68899_1_1) or (L_digitata_M_contig104978_1_1) or (L_digitata_M_contig55436_1_1 and L_digitata_M_contig151535_1_1 and L_digitata_M_contig112905_2_1 and L_digitata_M_contig142025_1_1 and L_digitata_M_contig112263_1_1 and L_digitata_M_contig137506_2_1) or (L_digitata_M_contig58805_1_1 and L_digitata_M_contig105704_1_1 and L_digitata_M_contig130116_1_1 and L_digitata_M_contig83183_2_1 and L_digitata_M_contig137526_1_1 and L_digitata_M_contig78811_1_1 and L_digitata_M_contig62590_2_1) or (L_digitata_M_contig116703_1_1) or (L_digitata_M_contig149445_1_1) or (L_digitata_M_contig18250_1_1) or (L_digitata_M_contig112905_2_1 and L_digitata_M_contig137506_2_1 and L_digitata_M_contig142025_1_1 and L_digitata_M_contig112263_1_1) or (L_digitata_M_contig112905_2_1) or (L_digitata_M_contig8344_2_3) or (L_digitata_M_contig23762_1_1) or (L_digitata_M_contig133631_1_1) or (L_digitata_M_contig67900_1_1) or (L_digitata_M_contig72879_2_1) or (L_digitata_M_contig134895_1_1) or (L_digitata_M_contig126353_1_1) or (L_digitata_M_contig118916_2_1) or (L_digitata_M_contig106181_1_1) or (L_digitata_M_contig100295_1_1) or (L_digitata_M_contig140139_1_1) or (L_digitata_M_contig119915_1_1) or (L_digitata_M_contig150739_1_1) or (L_digitata_M_contig127789_1_1) or (L_digitata_M_contig80737_1_1)

10. (3R)-3-hydroxyoctanoyl-[acyl-carrier protein] hydro-lyase (oct-2-enoyl-[acyl-carrier protein]-forming)
   a (3R)-3-hydroxyoctanoyl-[acp] -> a (2E)-oct-2-enoyl-[acp] + H2O  (cytosol)
   Genes: (L_digitata_M_contig104060_1_1 and L_digitata_M_contig33375_1_1) or (L_digitata_M_contig16517_1_1) or (L_digitata_M_contig155576_1_1) or (L_digitata_M_contig58006_4_1)

11. trans oct-2-enoyl-[acp] reductase
   a (2E)-oct-2-enoyl-[acp] + NADH + H+ -> an octanoyl-[acp] + NAD+  (cytosol)
   Genes: (L_digitata_M_contig92581_1_1) or (L_digitata_M_contig142951_1_1) or (L_digitata_M_contig142590_2_1 and L_digitata_M_contig99199_1_1) or (L_digitata_M_contig64974_1_1 and L_digitata_M_contig18291_5_1 and L_digitata_M_contig16659_1_1) or (L_digitata_M_contig18291_5_1 and L_digitata_M_contig16659_1_1) or (L_digitata_M_contig78811_2_1 and L_digitata_M_contig65804_2_1 and L_digitata_M_contig92581_1_1) or (L_digitata_M_contig64974_1_1) or (L_digitata_M_contig150078_1_1 and L_digitata_M_contig142590_2_1 and L_digitata_M_contig142951_1_1 and L_digitata_M_contig142635_1_1 and L_digitata_M_contig99199_1_1) or (L_digitata_M_contig78811_2_1 and L_digitata_M_contig65804_2_1) or (L_digitata_M_contig141296_1_1) or (L_digitata_M_contig154023_1_1) or (L_digitata_M_contig141331_1_1) or (L_digitata_M_contig87386_1_1)

12. 3-oxo-decanoyl-[acyl-carrier protein] synthase
   an octanoyl-[acp] + a malonyl-[acp] + H+ -> a 3-oxodecanoyl-[acp] + CO2 + a soluble [acyl-carrier protein]  (cytosol)
   Genes: (L_digitata_M_contig82101_1_1 and L_digitata_M_contig53754_2_1) or (L_digitata_M_contig82101_1_1) or (L_digitata_M_contig75952_1_1) or (L_digitata_M_contig127287_1_1) or (L_digitata_M_contig53754_2_1) or (L_digitata_M_contig8604_1_3 and L_digitata_M_contig75952_1_1) or (L_digitata_M_contig138808_1_1 and L_digitata_M_contig151548_1_1 and L_digitata_M_contig127287_1_1) or (L_digitata_M_contig65925_1_1) or (L_digitata_M_contig144518_1_1 and L_digitata_M_contig29415_1_1) or (L_digitata_M_contig88324_1_1) or (L_digitata_M_contig109568_1_1) or (L_digitata_M_contig41841_3_1) or (L_digitata_M_contig116297_1_1)

13. 3-oxo-decanoyl-[acyl-carrier protein] reductase
   a 3-oxodecanoyl-[acp] + NADPH + H+ -> a (3R)-3-hydroxydecanoyl-[acp] + NADP+  (cytosol)
   Genes: (L_digitata_M_contig11964_1_1 and L_digitata_M_contig8234_1_1 and L_digitata_M_contig48743_1_1 and L_digitata_M_contig5576_7_2) or (L_digitata_M_contig1477_4_2) or (L_digitata_M_contig17050_1_1) or (L_digitata_M_contig5300_1_1) or (L_digitata_M_contig2715_2_2) or (L_digitata_M_contig8234_1_1) or (L_digitata_M_contig96803_1_1) or (L_digitata_M_contig52614_2_1 and L_digitata_M_contig130892_1_1 and L_digitata_M_contig99255_1_1) or (L_digitata_M_contig68899_1_1) or (L_digitata_M_contig104978_1_1) or (L_digitata_M_contig55436_1_1 and L_digitata_M_contig151535_1_1 and L_digitata_M_contig112905_2_1 and L_digitata_M_contig142025_1_1 and L_digitata_M_contig112263_1_1 and L_digitata_M_contig137506_2_1) or (L_digitata_M_contig58805_1_1 and L_digitata_M_contig105704_1_1 and L_digitata_M_contig130116_1_1 and L_digitata_M_contig83183_2_1 and L_digitata_M_contig137526_1_1 and L_digitata_M_contig78811_1_1 and L_digitata_M_contig62590_2_1) or (L_digitata_M_contig116703_1_1) or (L_digitata_M_contig149445_1_1) or (L_digitata_M_contig18250_1_1) or (L_digitata_M_contig112905_2_1 and L_digitata_M_contig137506_2_1 and L_digitata_M_contig142025_1_1 and L_digitata_M_contig112263_1_1) or (L_digitata_M_contig112905_2_1) or (L_digitata_M_contig8344_2_3) or (L_digitata_M_contig23762_1_1) or (L_digitata_M_contig133631_1_1) or (L_digitata_M_contig67900_1_1) or (L_digitata_M_contig72879_2_1) or (L_digitata_M_contig118916_2_1) or (L_digitata_M_contig134895_1_1) or (L_digitata_M_contig126353_1_1) or (L_digitata_M_contig106181_1_1) or (L_digitata_M_contig100295_1_1) or (L_digitata_M_contig140139_1_1) or (L_digitata_M_contig119915_1_1) or (L_digitata_M_contig150739_1_1) or (L_digitata_M_contig127789_1_1) or (L_digitata_M_contig80737_1_1)

14. (3R)-3-hydroxydecanoyl-[acyl-carrier protein] hydro-lyase
   a (3R)-3-hydroxydecanoyl-[acp] -> a (2E)-dec-2-enoyl-[acp] + H2O  (cytosol)
   Genes: (L_digitata_M_contig16517_1_1) or (L_digitata_M_contig155576_1_1) or (L_digitata_M_contig104060_1_1 and L_digitata_M_contig33375_1_1) or (L_digitata_M_contig58006_4_1)

15. trans-Δ2-decenoyl-[acp]-reductase
   a (2E)-dec-2-enoyl-[acp] + NADH + H+ -> a decanoyl-[acp] + NAD+  (cytosol)
   Genes: (L_digitata_M_contig92581_1_1) or (L_digitata_M_contig142951_1_1) or (L_digitata_M_contig142590_2_1 and L_digitata_M_contig99199_1_1) or (L_digitata_M_contig64974_1_1 and L_digitata_M_contig18291_5_1 and L_digitata_M_contig16659_1_1) or (L_digitata_M_contig18291_5_1 and L_digitata_M_contig16659_1_1) or (L_digitata_M_contig78811_2_1 and L_digitata_M_contig65804_2_1 and L_digitata_M_contig92581_1_1) or (L_digitata_M_contig64974_1_1) or (L_digitata_M_contig150078_1_1 and L_digitata_M_contig142590_2_1 and L_digitata_M_contig142951_1_1 and L_digitata_M_contig142635_1_1 and L_digitata_M_contig99199_1_1) or (L_digitata_M_contig78811_2_1 and L_digitata_M_contig65804_2_1) or (L_digitata_M_contig141296_1_1) or (L_digitata_M_contig154023_1_1) or (L_digitata_M_contig141331_1_1) or (L_digitata_M_contig87386_1_1)

16. 3-oxo-dodecanoyl-[acyl-carrier protein] synthase
   a decanoyl-[acp] + a malonyl-[acp] + H+ -> a 3-oxododecanoyl-[acp] + CO2 + a soluble [acyl-carrier protein]  (cytosol)
   Genes: (L_digitata_M_contig82101_1_1) or (L_digitata_M_contig53754_2_1) or (L_digitata_M_contig8604_1_3 and L_digitata_M_contig75952_1_1) or (L_digitata_M_contig75952_1_1) or (L_digitata_M_contig138808_1_1 and L_digitata_M_contig151548_1_1 and L_digitata_M_contig127287_1_1) or (L_digitata_M_contig65925_1_1) or (L_digitata_M_contig144518_1_1 and L_digitata_M_contig29415_1_1) or (L_digitata_M_contig82101_1_1 and L_digitata_M_contig53754_2_1) or (L_digitata_M_contig127287_1_1) or (L_digitata_M_contig116297_1_1) or (L_digitata_M_contig88324_1_1) or (L_digitata_M_contig109568_1_1) or (L_digitata_M_contig41841_3_1)

17. 3-oxo-dodecanoyl-[acyl-carrier protein] reductase
   a 3-oxododecanoyl-[acp] + NADPH + H+ -> a (3R)-3-hydroxydodecanoyl-[acp] + NADP+  (cytosol)
   Genes: (L_digitata_M_contig5300_1_1) or (L_digitata_M_contig17050_1_1) or (L_digitata_M_contig1477_4_2) or (L_digitata_M_contig112905_2_1 and L_digitata_M_contig137506_2_1 and L_digitata_M_contig142025_1_1 and L_digitata_M_contig112263_1_1) or (L_digitata_M_contig2715_2_2) or (L_digitata_M_contig8234_1_1) or (L_digitata_M_contig96803_1_1) or (L_digitata_M_contig18250_1_1) or (L_digitata_M_contig11964_1_1 and L_digitata_M_contig8234_1_1 and L_digitata_M_contig48743_1_1 and L_digitata_M_contig5576_7_2) or (L_digitata_M_contig52614_2_1 and L_digitata_M_contig130892_1_1 and L_digitata_M_contig99255_1_1) or (L_digitata_M_contig68899_1_1) or (L_digitata_M_contig104978_1_1) or (L_digitata_M_contig55436_1_1 and L_digitata_M_contig151535_1_1 and L_digitata_M_contig112905_2_1 and L_digitata_M_contig142025_1_1 and L_digitata_M_contig112263_1_1 and L_digitata_M_contig137506_2_1) or (L_digitata_M_contig58805_1_1 and L_digitata_M_contig105704_1_1 and L_digitata_M_contig130116_1_1 and L_digitata_M_contig83183_2_1 and L_digitata_M_contig137526_1_1 and L_digitata_M_contig78811_1_1 and L_digitata_M_contig62590_2_1) or (L_digitata_M_contig116703_1_1) or (L_digitata_M_contig149445_1_1) or (L_digitata_M_contig112905_2_1) or (L_digitata_M_contig8344_2_3) or (L_digitata_M_contig23762_1_1) or (L_digitata_M_contig133631_1_1) or (L_digitata_M_contig67900_1_1) or (L_digitata_M_contig72879_2_1) or (L_digitata_M_contig118916_2_1) or (L_digitata_M_contig134895_1_1) or (L_digitata_M_contig126353_1_1) or (L_digitata_M_contig106181_1_1) or (L_digitata_M_contig100295_1_1) or (L_digitata_M_contig140139_1_1) or (L_digitata_M_contig119915_1_1) or (L_digitata_M_contig150739_1_1) or (L_digitata_M_contig127789_1_1) or (L_digitata_M_contig80737_1_1)

18. (3R)-3-Hydroxybutanoyl-[acyl-carrier-protein] hydro-lyase
   a (3R)-3-hydroxydodecanoyl-[acp] -> a (2E)-dodec-2-enoyl-[acp] + H2O  (cytosol)
   Genes: (L_digitata_M_contig16517_1_1) or (L_digitata_M_contig155576_1_1) or (L_digitata_M_contig104060_1_1 and L_digitata_M_contig33375_1_1) or (L_digitata_M_contig58006_4_1)

19. trans dodec-2-enoyl-[acp] reductase
   a (2E)-dodec-2-enoyl-[acp] + NADH + H+ -> a dodecanoyl-[acp] + NAD+  (cytosol)
   Genes: (L_digitata_M_contig92581_1_1) or (L_digitata_M_contig142951_1_1) or (L_digitata_M_contig142590_2_1 and L_digitata_M_contig99199_1_1) or (L_digitata_M_contig64974_1_1 and L_digitata_M_contig18291_5_1 and L_digitata_M_contig16659_1_1) or (L_digitata_M_contig18291_5_1 and L_digitata_M_contig16659_1_1) or (L_digitata_M_contig78811_2_1 and L_digitata_M_contig65804_2_1 and L_digitata_M_contig92581_1_1) or (L_digitata_M_contig64974_1_1) or (L_digitata_M_contig150078_1_1 and L_digitata_M_contig142590_2_1 and L_digitata_M_contig142951_1_1 and L_digitata_M_contig142635_1_1 and L_digitata_M_contig99199_1_1) or (L_digitata_M_contig78811_2_1 and L_digitata_M_contig65804_2_1) or (L_digitata_M_contig141296_1_1) or (L_digitata_M_contig154023_1_1) or (L_digitata_M_contig141331_1_1) or (L_digitata_M_contig87386_1_1)

20. Dodecanoyl-[acyl-carrier-protein] hydrolase
   a dodecanoyl-[acp] + H2O -> a soluble [acyl-carrier protein] + laurate + H+  (cytosol)
   Genes: (L_digitata_M_contig27133_1_1 and L_digitata_M_contig6833_2_1 and L_digitata_M_contig116999_1_1) or (L_digitata_M_contig79133_1_1 and L_digitata_M_contig100799_1_1) or (L_digitata_M_contig79133_1_1) or (L_digitata_M_contig37786_2_1) or (L_digitata_M_contig6833_2_1) or (L_digitata_M_contig37786_2_1 and L_digitata_M_contig16254_7_1 and L_digitata_M_contig79133_1_1 and L_digitata_M_contig100799_1_1) or (L_digitata_M_contig27133_1_1) or (L_digitata_M_contig16254_7_1)

21. fatty-acid--CoA ligase (dodecanoate), peroxisomal
   laurate + coenzyme A + ATP -> lauroyl-CoA + diphosphate + AMP  (cytosol)
   Genes: (L_digitata_M_contig681_6_4) or (L_digitata_M_contig81108_1_1 and L_digitata_M_contig56731_1_2 and L_digitata_M_contig62840_1_1 and L_digitata_M_contig51718_1_1 and L_digitata_M_contig46893_1_1 and L_digitata_M_contig56730_1_1 and L_digitata_M_contig150137_1_1) or (L_digitata_M_contig1926_1_2 and L_digitata_M_contig55474_1_1 and L_digitata_M_contig99578_1_1) or (L_digitata_M_contig7619_2_1) or (L_digitata_M_contig51484_1_1 and L_digitata_M_contig26311_2_1) or (L_digitata_M_contig6343_1_2) or (L_digitata_M_contig150521_1_1) or (L_digitata_M_contig110710_1_1) or (L_digitata_M_contig147622_1_1) or (L_digitata_M_contig1926_1_2) or (L_digitata_M_contig148760_1_1) or (L_digitata_M_contig23161_2_1) or (L_digitata_M_contig56731_1_2) or (L_digitata_M_contig2408_2_1) or (L_digitata_M_contig51718_1_1 and L_digitata_M_contig62840_1_1) or (L_digitata_M_contig125825_1_1 and L_digitata_M_contig109975_1_1 and L_digitata_M_contig95002_1_1 and L_digitata_M_contig43686_3_1 and L_digitata_M_contig62413_1_1 and L_digitata_M_contig48195_2_1 and L_digitata_M_contig86775_1_1 and L_digitata_M_contig117860_1_1 and L_digitata_M_contig56606_3_1) or (L_digitata_M_contig115235_1_1 and L_digitata_M_contig7619_2_1) or (L_digitata_M_contig46893_1_1 and L_digitata_M_contig56730_1_1 and L_digitata_M_contig150137_1_1 and L_digitata_M_contig81108_1_1) or (L_digitata_M_contig2408_2_1 and L_digitata_M_contig110710_1_1 and L_digitata_M_contig147622_1_1 and L_digitata_M_contig18116_1_2 and L_digitata_M_contig150521_1_1) or (L_digitata_M_contig81108_1_1) or (L_digitata_M_contig5165_4_2) or (L_digitata_M_contig148760_1_1 and L_digitata_M_contig22512_2_1 and L_digitata_M_contig128606_1_1 and L_digitata_M_contig101987_2_1 and L_digitata_M_contig6343_1_2 and L_digitata_M_contig152430_1_1 and L_digitata_M_contig42345_1_1 and L_digitata_M_contig22512_1_1) or (L_digitata_M_contig109975_1_1) or (L_digitata_M_contig136421_2_1) or (L_digitata_M_contig101204_1_1) or (L_digitata_M_contig101987_2_1 and L_digitata_M_contig152430_1_1 and L_digitata_M_contig128606_1_1) or (L_digitata_M_contig51718_1_1 and L_digitata_M_contig62840_1_1 and L_digitata_M_contig56731_1_2) or (L_digitata_M_contig135043_1_1) or (L_digitata_M_contig73266_1_1 and L_digitata_M_contig118240_2_1) or (L_digitata_M_contig56730_1_1) or (L_digitata_M_contig22512_1_1) or (L_digitata_M_contig42345_1_1) or (L_digitata_M_contig16303_2_1 and L_digitata_M_contig149456_1_1) or (L_digitata_M_contig15889_1_1) or (L_digitata_M_contig151639_1_1) or (L_digitata_M_contig89689_1_1) or (L_digitata_M_contig2408_1_1) or (L_digitata_M_contig81811_1_1) or (L_digitata_M_contig142580_1_1) or (L_digitata_M_contig141022_2_1) or (L_digitata_M_contig129438_1_1) or (L_digitata_M_contig93754_1_1) or (L_digitata_M_contig113664_1_1) or (L_digitata_M_contig57489_2_1) or (L_digitata_M_contig74306_1_1) or (L_digitata_M_contig117226_1_1)

22. dodecanoyl-[acyl-carrier-protein]:malonyl-[acyl-carrier-protein]
   a dodecanoyl-[acp] + a malonyl-[acp] + H+ -> a 3-oxotetradecanoyl-[acp] + CO2 + a soluble [acyl-carrier protein]  (cytosol)
   Genes: (L_digitata_M_contig53754_2_1) or (L_digitata_M_contig82101_1_1) or (L_digitata_M_contig65925_1_1) or (L_digitata_M_contig144518_1_1 and L_digitata_M_contig29415_1_1) or (L_digitata_M_contig8604_1_3 and L_digitata_M_contig75952_1_1) or (L_digitata_M_contig75952_1_1) or (L_digitata_M_contig138808_1_1 and L_digitata_M_contig151548_1_1 and L_digitata_M_contig127287_1_1) or (L_digitata_M_contig82101_1_1 and L_digitata_M_contig53754_2_1) or (L_digitata_M_contig127287_1_1) or (L_digitata_M_contig116297_1_1) or (L_digitata_M_contig88324_1_1) or (L_digitata_M_contig109568_1_1) or (L_digitata_M_contig41841_3_1)

23. 3-oxo-meristoyl-[acyl-carrier protein] reductase
   a 3-oxotetradecanoyl-[acp] + NADPH + H+ -> a (3R)-3-hydroxytetradecanoyl-[acp] + NADP+  (cytosol)
   Genes: (L_digitata_M_contig5300_1_1) or (L_digitata_M_contig1477_4_2) or (L_digitata_M_contig8234_1_1) or (L_digitata_M_contig17050_1_1) or (L_digitata_M_contig112905_2_1) or (L_digitata_M_contig8344_2_3) or (L_digitata_M_contig112905_2_1 and L_digitata_M_contig137506_2_1 and L_digitata_M_contig142025_1_1 and L_digitata_M_contig112263_1_1) or (L_digitata_M_contig11964_1_1 and L_digitata_M_contig8234_1_1 and L_digitata_M_contig48743_1_1 and L_digitata_M_contig5576_7_2) or (L_digitata_M_contig18250_1_1) or (L_digitata_M_contig52614_2_1 and L_digitata_M_contig130892_1_1 and L_digitata_M_contig99255_1_1) or (L_digitata_M_contig68899_1_1) or (L_digitata_M_contig104978_1_1) or (L_digitata_M_contig55436_1_1 and L_digitata_M_contig151535_1_1 and L_digitata_M_contig112905_2_1 and L_digitata_M_contig142025_1_1 and L_digitata_M_contig112263_1_1 and L_digitata_M_contig137506_2_1) or (L_digitata_M_contig58805_1_1 and L_digitata_M_contig105704_1_1 and L_digitata_M_contig130116_1_1 and L_digitata_M_contig83183_2_1 and L_digitata_M_contig137526_1_1 and L_digitata_M_contig78811_1_1 and L_digitata_M_contig62590_2_1) or (L_digitata_M_contig116703_1_1) or (L_digitata_M_contig149445_1_1) or (L_digitata_M_contig2715_2_2) or (L_digitata_M_contig96803_1_1) or (L_digitata_M_contig23762_1_1) or (L_digitata_M_contig133631_1_1) or (L_digitata_M_contig67900_1_1) or (L_digitata_M_contig72879_2_1) or (L_digitata_M_contig118916_2_1) or (L_digitata_M_contig134895_1_1) or (L_digitata_M_contig126353_1_1) or (L_digitata_M_contig106181_1_1) or (L_digitata_M_contig100295_1_1) or (L_digitata_M_contig140139_1_1) or (L_digitata_M_contig119915_1_1) or (L_digitata_M_contig150739_1_1) or (L_digitata_M_contig127789_1_1) or (L_digitata_M_contig80737_1_1)

24. (3R)-3-Hydroxypalmitoyl-[acyl-carrier-protein] hydro-lyase
   a (3R)-3-hydroxytetradecanoyl-[acp] -> a (2E)-tetradec-2-enoyl-[acp] + H2O  (cytosol)
   Genes: (L_digitata_M_contig104060_1_1 and L_digitata_M_contig33375_1_1) or (L_digitata_M_contig16517_1_1) or (L_digitata_M_contig155576_1_1) or (L_digitata_M_contig58006_4_1)

25. trans tetradec-2-enoyl-[acp] reductase
   a (2E)-tetradec-2-enoyl-[acp] + NADH + H+ -> a myristoyl-[acp] + NAD+  (cytosol)
   Genes: (L_digitata_M_contig18291_5_1 and L_digitata_M_contig16659_1_1) or (L_digitata_M_contig92581_1_1) or (L_digitata_M_contig64974_1_1 and L_digitata_M_contig18291_5_1 and L_digitata_M_contig16659_1_1) or (L_digitata_M_contig141296_1_1) or (L_digitata_M_contig142951_1_1) or (L_digitata_M_contig142590_2_1 and L_digitata_M_contig99199_1_1) or (L_digitata_M_contig78811_2_1 and L_digitata_M_contig65804_2_1 and L_digitata_M_contig92581_1_1) or (L_digitata_M_contig64974_1_1) or (L_digitata_M_contig150078_1_1 and L_digitata_M_contig142590_2_1 and L_digitata_M_contig142951_1_1 and L_digitata_M_contig142635_1_1 and L_digitata_M_contig99199_1_1) or (L_digitata_M_contig78811_2_1 and L_digitata_M_contig65804_2_1) or (L_digitata_M_contig154023_1_1) or (L_digitata_M_contig141331_1_1) or (L_digitata_M_contig87386_1_1)

26. 3-oxo-palmitoyl-[acyl-carrier protein] synthase
   a myristoyl-[acp] + a malonyl-[acp] + H+ -> a 3-oxohexadecanoyl-[acp] + CO2 + a soluble [acyl-carrier protein]  (cytosol)
   Genes: (L_digitata_M_contig65925_1_1) or (L_digitata_M_contig144518_1_1 and L_digitata_M_contig29415_1_1) or (L_digitata_M_contig8604_1_3 and L_digitata_M_contig75952_1_1) or (L_digitata_M_contig82101_1_1) or (L_digitata_M_contig75952_1_1) or (L_digitata_M_contig138808_1_1 and L_digitata_M_contig151548_1_1 and L_digitata_M_contig127287_1_1) or (L_digitata_M_contig53754_2_1) or (L_digitata_M_contig82101_1_1 and L_digitata_M_contig53754_2_1) or (L_digitata_M_contig127287_1_1) or (L_digitata_M_contig116297_1_1) or (L_digitata_M_contig88324_1_1) or (L_digitata_M_contig109568_1_1) or (L_digitata_M_contig41841_3_1)

27. 3-oxo-palmitoyl-[acyl-carrier protein] reductase
   a 3-oxohexadecanoyl-[acp] + NADPH + H+ -> a (3R)-3-hydroxyhexadecanoyl-[acp] + NADP+  (cytosol)
   Genes: (L_digitata_M_contig52614_2_1 and L_digitata_M_contig130892_1_1 and L_digitata_M_contig99255_1_1) or (L_digitata_M_contig68899_1_1) or (L_digitata_M_contig104978_1_1) or (L_digitata_M_contig55436_1_1 and L_digitata_M_contig151535_1_1 and L_digitata_M_contig112905_2_1 and L_digitata_M_contig142025_1_1 and L_digitata_M_contig112263_1_1 and L_digitata_M_contig137506_2_1) or (L_digitata_M_contig58805_1_1 and L_digitata_M_contig105704_1_1 and L_digitata_M_contig130116_1_1 and L_digitata_M_contig83183_2_1 and L_digitata_M_contig137526_1_1 and L_digitata_M_contig78811_1_1 and L_digitata_M_contig62590_2_1) or (L_digitata_M_contig116703_1_1) or (L_digitata_M_contig1477_4_2) or (L_digitata_M_contig149445_1_1) or (L_digitata_M_contig17050_1_1) or (L_digitata_M_contig8234_1_1) or (L_digitata_M_contig5300_1_1) or (L_digitata_M_contig96803_1_1) or (L_digitata_M_contig18250_1_1) or (L_digitata_M_contig112905_2_1 and L_digitata_M_contig137506_2_1 and L_digitata_M_contig142025_1_1 and L_digitata_M_contig112263_1_1) or (L_digitata_M_contig112905_2_1) or (L_digitata_M_contig11964_1_1 and L_digitata_M_contig8234_1_1 and L_digitata_M_contig48743_1_1 and L_digitata_M_contig5576_7_2) or (L_digitata_M_contig23762_1_1) or (L_digitata_M_contig133631_1_1) or (L_digitata_M_contig67900_1_1) or (L_digitata_M_contig72879_2_1) or (L_digitata_M_contig134895_1_1) or (L_digitata_M_contig126353_1_1) or (L_digitata_M_contig118916_2_1) or (L_digitata_M_contig106181_1_1) or (L_digitata_M_contig100295_1_1) or (L_digitata_M_contig140139_1_1) or (L_digitata_M_contig119915_1_1) or (L_digitata_M_contig150739_1_1) or (L_digitata_M_contig127789_1_1) or (L_digitata_M_contig80737_1_1)

28. (3R)-3-hydroxypalmitoyl-[acyl-carrier protein] hydro-lyase (hexadec-2-enoyl-[acyl-carrier protein]-forming)
   a (3R)-3-hydroxyhexadecanoyl-[acp] -> H2O + a (2E)-hexadec-2-enoyl-[acp]  (cytosol)
   Genes: (L_digitata_M_contig16517_1_1) or (L_digitata_M_contig155576_1_1) or (L_digitata_M_contig104060_1_1 and L_digitata_M_contig33375_1_1) or (L_digitata_M_contig58006_4_1)

29. trans hexadecenoyl-[acp] reductase
   a (2E)-hexadec-2-enoyl-[acp] + NADH + H+ -> a palmitoyl-[acp] + NAD+  (cytosol)
   Genes: (L_digitata_M_contig92581_1_1) or (L_digitata_M_contig18291_5_1 and L_digitata_M_contig16659_1_1) or (L_digitata_M_contig64974_1_1 and L_digitata_M_contig18291_5_1 and L_digitata_M_contig16659_1_1) or (L_digitata_M_contig141296_1_1) or (L_digitata_M_contig142951_1_1) or (L_digitata_M_contig150078_1_1 and L_digitata_M_contig142590_2_1 and L_digitata_M_contig142951_1_1 and L_digitata_M_contig142635_1_1 and L_digitata_M_contig99199_1_1) or (L_digitata_M_contig64974_1_1) or (L_digitata_M_contig78811_2_1 and L_digitata_M_contig65804_2_1) or (L_digitata_M_contig142590_2_1 and L_digitata_M_contig99199_1_1) or (L_digitata_M_contig78811_2_1 and L_digitata_M_contig65804_2_1 and L_digitata_M_contig92581_1_1) or (L_digitata_M_contig154023_1_1) or (L_digitata_M_contig141331_1_1) or (L_digitata_M_contig87386_1_1)

30. fatty-acyl-ACP hydrolase
   a palmitoyl-[acp] + H2O -> palmitate + a soluble [acyl-carrier protein] + H+  (cytosol)
   Genes: (L_digitata_M_contig27133_1_1 and L_digitata_M_contig6833_2_1 and L_digitata_M_contig116999_1_1) or (L_digitata_M_contig6833_2_1) or (L_digitata_M_contig79133_1_1) or (L_digitata_M_contig79133_1_1 and L_digitata_M_contig100799_1_1) or (L_digitata_M_contig16254_7_1) or (L_digitata_M_contig37786_2_1) or (L_digitata_M_contig37786_2_1 and L_digitata_M_contig16254_7_1 and L_digitata_M_contig79133_1_1 and L_digitata_M_contig100799_1_1) or (L_digitata_M_contig27133_1_1)

31. Palmitate:CoA ligase (AMP-forming)
   palmitate + coenzyme A + ATP -> AMP + palmitoyl-CoA + diphosphate  (cytosol)
   Genes: (L_digitata_M_contig7619_2_1) or (L_digitata_M_contig6343_1_2) or (L_digitata_M_contig1926_1_2) or (L_digitata_M_contig81108_1_1 and L_digitata_M_contig56731_1_2 and L_digitata_M_contig62840_1_1 and L_digitata_M_contig51718_1_1 and L_digitata_M_contig46893_1_1 and L_digitata_M_contig56730_1_1 and L_digitata_M_contig150137_1_1) or (L_digitata_M_contig681_6_4) or (L_digitata_M_contig56731_1_2) or (L_digitata_M_contig5165_4_2) or (L_digitata_M_contig81108_1_1) or (L_digitata_M_contig23161_2_1) or (L_digitata_M_contig2408_2_1 and L_digitata_M_contig110710_1_1 and L_digitata_M_contig147622_1_1 and L_digitata_M_contig18116_1_2 and L_digitata_M_contig150521_1_1) or (L_digitata_M_contig46893_1_1 and L_digitata_M_contig56730_1_1 and L_digitata_M_contig150137_1_1 and L_digitata_M_contig81108_1_1) or (L_digitata_M_contig51484_1_1 and L_digitata_M_contig26311_2_1) or (L_digitata_M_contig51718_1_1 and L_digitata_M_contig62840_1_1) or (L_digitata_M_contig22512_2_1) or (L_digitata_M_contig110710_1_1) or (L_digitata_M_contig2408_1_1) or (L_digitata_M_contig2682_6_1) or (L_digitata_M_contig51484_1_1) or (L_digitata_M_contig2408_2_1) or (L_digitata_M_contig22512_1_1) or (L_digitata_M_contig42345_1_1) or (L_digitata_M_contig51718_1_1 and L_digitata_M_contig62840_1_1 and L_digitata_M_contig56731_1_2) or (L_digitata_M_contig101987_2_1 and L_digitata_M_contig152430_1_1 and L_digitata_M_contig128606_1_1) or (L_digitata_M_contig56730_1_1) or (L_digitata_M_contig16303_2_1 and L_digitata_M_contig149456_1_1) or (L_digitata_M_contig101204_1_1) or (L_digitata_M_contig1926_1_2 and L_digitata_M_contig55474_1_1 and L_digitata_M_contig99578_1_1) or (L_digitata_M_contig109975_1_1) or (L_digitata_M_contig136421_2_1) or (L_digitata_M_contig115235_1_1 and L_digitata_M_contig7619_2_1) or (L_digitata_M_contig135043_1_1) or (L_digitata_M_contig73266_1_1 and L_digitata_M_contig118240_2_1) or (L_digitata_M_contig150521_1_1) or (L_digitata_M_contig147622_1_1) or (L_digitata_M_contig148760_1_1) or (L_digitata_M_contig125825_1_1 and L_digitata_M_contig109975_1_1 and L_digitata_M_contig95002_1_1 and L_digitata_M_contig43686_3_1 and L_digitata_M_contig62413_1_1 and L_digitata_M_contig48195_2_1 and L_digitata_M_contig86775_1_1 and L_digitata_M_contig117860_1_1 and L_digitata_M_contig56606_3_1) or (L_digitata_M_contig148760_1_1 and L_digitata_M_contig22512_2_1 and L_digitata_M_contig128606_1_1 and L_digitata_M_contig101987_2_1 and L_digitata_M_contig6343_1_2 and L_digitata_M_contig152430_1_1 and L_digitata_M_contig42345_1_1 and L_digitata_M_contig22512_1_1) or (L_digitata_M_contig15889_1_1) or (L_digitata_M_contig151639_1_1) or (L_digitata_M_contig89689_1_1) or (L_digitata_M_contig81811_1_1) or (L_digitata_M_contig142580_1_1) or (L_digitata_M_contig141022_2_1) or (L_digitata_M_contig129438_1_1) or (L_digitata_M_contig93754_1_1) or (L_digitata_M_contig113664_1_1) or (L_digitata_M_contig57489_2_1) or (L_digitata_M_contig74306_1_1) or (L_digitata_M_contig117226_1_1)

Genes: L_digitata_M_contig27133_1_1, L_digitata_M_contig6833_2_1, L_digitata_M_contig116999_1_1, L_digitata_M_contig79133_1_1, L_digitata_M_contig100799_1_1, L_digitata_M_contig37786_2_1, L_digitata_M_contig16254_7_1, L_digitata_M_contig16517_1_1, L_digitata_M_contig155576_1_1, L_digitata_M_contig104060_1_1, L_digitata_M_contig33375_1_1, L_digitata_M_contig58006_4_1, L_digitata_M_contig681_6_4, L_digitata_M_contig81108_1_1, L_digitata_M_contig56731_1_2, L_digitata_M_contig62840_1_1, L_digitata_M_contig51718_1_1, L_digitata_M_contig46893_1_1, L_digitata_M_contig56730_1_1, L_digitata_M_contig150137_1_1, L_digitata_M_contig1926_1_2, L_digitata_M_contig55474_1_1, L_digitata_M_contig99578_1_1, L_digitata_M_contig7619_2_1, L_digitata_M_contig51484_1_1, L_digitata_M_contig26311_2_1, L_digitata_M_contig6343_1_2, L_digitata_M_contig150521_1_1, L_digitata_M_contig110710_1_1, L_digitata_M_contig147622_1_1, L_digitata_M_contig148760_1_1, L_digitata_M_contig23161_2_1, L_digitata_M_contig2408_2_1, L_digitata_M_contig125825_1_1, L_digitata_M_contig109975_1_1, L_digitata_M_contig95002_1_1, L_digitata_M_contig43686_3_1, L_digitata_M_contig62413_1_1, L_digitata_M_contig48195_2_1, L_digitata_M_contig86775_1_1, L_digitata_M_contig117860_1_1, L_digitata_M_contig56606_3_1, L_digitata_M_contig115235_1_1, L_digitata_M_contig18116_1_2, L_digitata_M_contig5165_4_2, L_digitata_M_contig22512_2_1, L_digitata_M_contig128606_1_1, L_digitata_M_contig101987_2_1, L_digitata_M_contig152430_1_1, L_digitata_M_contig42345_1_1, L_digitata_M_contig22512_1_1, L_digitata_M_contig136421_2_1, L_digitata_M_contig101204_1_1, L_digitata_M_contig135043_1_1, L_digitata_M_contig73266_1_1, L_digitata_M_contig118240_2_1, L_digitata_M_contig16303_2_1, L_digitata_M_contig149456_1_1, L_digitata_M_contig15889_1_1, L_digitata_M_contig151639_1_1, L_digitata_M_contig89689_1_1, L_digitata_M_contig2408_1_1, L_digitata_M_contig81811_1_1, L_digitata_M_contig142580_1_1, L_digitata_M_contig141022_2_1, L_digitata_M_contig129438_1_1, L_digitata_M_contig93754_1_1, L_digitata_M_contig113664_1_1, L_digitata_M_contig57489_2_1, L_digitata_M_contig74306_1_1, L_digitata_M_contig117226_1_1, L_digitata_M_contig8344_2_3, L_digitata_M_contig17050_1_1, L_digitata_M_contig1477_4_2, L_digitata_M_contig2715_2_2, L_digitata_M_contig11964_1_1, L_digitata_M_contig8234_1_1, L_digitata_M_contig48743_1_1, L_digitata_M_contig5576_7_2, L_digitata_M_contig5300_1_1, L_digitata_M_contig96803_1_1, L_digitata_M_contig52614_2_1, L_digitata_M_contig130892_1_1, L_digitata_M_contig99255_1_1, L_digitata_M_contig68899_1_1, L_digitata_M_contig104978_1_1, L_digitata_M_contig55436_1_1, L_digitata_M_contig151535_1_1, L_digitata_M_contig112905_2_1, L_digitata_M_contig142025_1_1, L_digitata_M_contig112263_1_1, L_digitata_M_contig137506_2_1, L_digitata_M_contig58805_1_1, L_digitata_M_contig105704_1_1, L_digitata_M_contig130116_1_1, L_digitata_M_contig83183_2_1, L_digitata_M_contig137526_1_1, L_digitata_M_contig78811_1_1, L_digitata_M_contig62590_2_1, L_digitata_M_contig116703_1_1, L_digitata_M_contig149445_1_1, L_digitata_M_contig18250_1_1, L_digitata_M_contig23762_1_1, L_digitata_M_contig133631_1_1, L_digitata_M_contig67900_1_1, L_digitata_M_contig72879_2_1, L_digitata_M_contig134895_1_1, L_digitata_M_contig126353_1_1, L_digitata_M_contig118916_2_1, L_digitata_M_contig106181_1_1, L_digitata_M_contig100295_1_1, L_digitata_M_contig140139_1_1, L_digitata_M_contig119915_1_1, L_digitata_M_contig150739_1_1, L_digitata_M_contig127789_1_1, L_digitata_M_contig80737_1_1, L_digitata_M_contig82101_1_1, L_digitata_M_contig75952_1_1, L_digitata_M_contig138808_1_1, L_digitata_M_contig151548_1_1, L_digitata_M_contig127287_1_1, L_digitata_M_contig53754_2_1, L_digitata_M_contig8604_1_3, L_digitata_M_contig38157_1_1, L_digitata_M_contig43194_1_1, L_digitata_M_contig65699_1_1, L_digitata_M_contig14749_1_1, L_digitata_M_contig126363_1_1, L_digitata_M_contig31463_1_1, L_digitata_M_contig86378_1_1, L_digitata_M_contig38189_1_1, L_digitata_M_contig25419_1_1, L_digitata_M_contig46395_1_1, L_digitata_M_contig58850_1_1, L_digitata_M_contig11532_1_1, L_digitata_M_contig51803_1_1, L_digitata_M_contig20596_1_1, L_digitata_M_contig26564_1_1, L_digitata_M_contig51660_1_1, L_digitata_M_contig25074_1_1, L_digitata_M_contig138591_1_1, L_digitata_M_contig121311_1_1, L_digitata_M_contig122255_1_1, L_digitata_M_contig83299_2_1, L_digitata_M_contig61340_1_1, L_digitata_M_contig18670_1_1, L_digitata_M_contig65925_1_1, L_digitata_M_contig144518_1_1, L_digitata_M_contig29415_1_1, L_digitata_M_contig116297_1_1, L_digitata_M_contig41841_3_1, L_digitata_M_contig88324_1_1, L_digitata_M_contig109568_1_1, L_digitata_M_contig2682_6_1, L_digitata_M_contig92581_1_1, L_digitata_M_contig142951_1_1, L_digitata_M_contig142590_2_1, L_digitata_M_contig99199_1_1, L_digitata_M_contig64974_1_1, L_digitata_M_contig18291_5_1, L_digitata_M_contig16659_1_1, L_digitata_M_contig78811_2_1, L_digitata_M_contig65804_2_1, L_digitata_M_contig150078_1_1, L_digitata_M_contig142635_1_1, L_digitata_M_contig141296_1_1, L_digitata_M_contig154023_1_1, L_digitata_M_contig141331_1_1, L_digitata_M_contig87386_1_1

Subsystem: palmitate biosynthesis II (type II fatty acid synthase)